D-Glutamine and D-glutamate metabolism in Xenorhabdus poinarii G6
Subsystem of KBase model GCF_000968175.1, a genome-scale metabolic model of Xenorhabdus poinarii G6. It holds 3 reactions and 3 genes.
The model file names no subsystems; reactions are grouped by the subsystem or pathway that their identifiers have in BiGG, VMH, KEGG or MetaCyc, so a group may be only a fragment of its pathway.

1. UDP-N-acetylmuramate:L-alanine ligase (ADP-forming), EC 6.3.2.8
   ATP + L-Alanine + UDP-MurNAc → ADP + Phosphate + H+ + UDP-N-acetylmuramoyl-L-alanine  (cytosol)
   Genes: XPG1_RS03070

2. UDP-N-acetylmuramoyl-L-alanine:D-glutamate ligase(ADP-forming), EC 6.3.2.9
   ATP + D-Glutamate + UDP-N-acetylmuramoyl-L-alanine → ADP + Phosphate + H+ + UDP-N-acetylmuramoyl-L-alanyl-D-glutamate  (cytosol)
   Genes: XPG1_RS03055

3. glutamate racemase, EC 5.1.1.3
   L-Glutamate ⇌ D-Glutamate  (cytosol)
   Genes: XPG1_RS16195

Genes: XPG1_RS03070, XPG1_RS03055, XPG1_RS16195